AMP biosynthesis via salvage pathway in Kouleothrix aurantiaca

Class: Purine metabolism. Proteins placed by automatic annotation (unreviewed entries).

Sub-pathway: AMP from ADP
Step 1 of 1: adenylate kinase (EC 2.7.4.3). Genes: adk (SE17_02850, A0A0P9D693), adk (SE17_01625, A0A0P9FNF6)
  AMP + ATP = 2 ADP [RHEA:12973]

Sub-pathway: AMP from adenine
Step 1 of 1: adenine phosphoribosyltransferase (EC 2.4.2.7). Genes: apt (SE17_24090, A0A0P9D6T2)
  AMP + diphosphate = 5-phospho-alpha-D-ribose 1-diphosphate + adenine [RHEA:16609]
